Organism: Nannochloropsis salina CCMP1776. Proteins placed by automatic annotation (unreviewed entries).

Sub-pathway: UDP-alpha-D-xylose from UDP-alpha-D-glucuronate
Step 1 of 1: UDP-glucuronate decarboxylase (EC 4.1.1.35). Genes: NSK_004233 (A0A4D9CY17), NSK_003264 (A0A4D9D2V9)
  UDP-alpha-D-glucuronate + H(+) = UDP-alpha-D-xylose + CO2 [RHEA:23916]

Pathway: UDP-alpha-D-xylose biosynthesis (nucleotide-sugar biosynthesis) in Nannochloropsis salina CCMP1776.
